# Solute transport > carrier-mediated transport > MFS superfamily > phosphate transporter (PHT1)

Organism: Prasinoderma coloniale
Source: MapMan bin assignment (PLAZA 5.0)

Genes assigned to this bin (1):
- PRCOL_00004685

Identifier: 24.2.2.6
Parent bin: Solute transport > carrier-mediated transport > MFS superfamily
